# SapurV1A.0578s0130 targets (part 8 of 8)

Organism: Salix purpurea
Source: PlantRegMap
Method: promoter scan with the factor's binding motif, no further support

Genes with the motif in their promoter, continued:
SapurV1A.1683s0020, SapurV1A.1683s0080, SapurV1A.1683s0120, SapurV1A.1685s0020, SapurV1A.1685s0050, SapurV1A.1686s0020, SapurV1A.1686s0090, SapurV1A.1687s0010, SapurV1A.1688s0020, SapurV1A.1691s0020, SapurV1A.1692s0020, SapurV1A.1694s0020, SapurV1A.1694s0060, SapurV1A.1694s0120, SapurV1A.1696s0020, SapurV1A.1699s0030, SapurV1A.1701s0030, SapurV1A.1701s0040, SapurV1A.1701s0080, SapurV1A.1702s0020, SapurV1A.1703s0030, SapurV1A.1704s0010, SapurV1A.1704s0040, SapurV1A.1705s0030, SapurV1A.1707s0030,
SapurV1A.1710s0030, SapurV1A.1710s0040, SapurV1A.1710s0080, SapurV1A.1712s0010, SapurV1A.1712s0020, SapurV1A.1712s0030, SapurV1A.1719s0010, SapurV1A.1719s0020, SapurV1A.1719s0030, SapurV1A.1719s0060, SapurV1A.1720s0020, SapurV1A.1720s0030, SapurV1A.1723s0040, SapurV1A.1723s0050, SapurV1A.1728s0030, SapurV1A.1729s0010, SapurV1A.1730s0030, SapurV1A.1730s0040, SapurV1A.1730s0050, SapurV1A.1732s0060, SapurV1A.1732s0070, SapurV1A.1733s0030, SapurV1A.1735s0010, SapurV1A.1735s0020, SapurV1A.1735s0030,
SapurV1A.1737s0030, SapurV1A.1738s0030, SapurV1A.1738s0040, SapurV1A.1739s0020, SapurV1A.1739s0040, SapurV1A.1739s0050, SapurV1A.1739s0070, SapurV1A.1740s0010, SapurV1A.1741s0020, SapurV1A.1741s0040, SapurV1A.1741s0050, SapurV1A.1744s0020, SapurV1A.1744s0030, SapurV1A.1744s0050, SapurV1A.1745s0020, SapurV1A.1745s0030, SapurV1A.1745s0040, SapurV1A.1746s0010, SapurV1A.1747s0020, SapurV1A.1748s0020, SapurV1A.1748s0040, SapurV1A.1749s0020, SapurV1A.1749s0040, SapurV1A.1751s0020, SapurV1A.1751s0040,
SapurV1A.1752s0050, SapurV1A.1752s0070, SapurV1A.1753s0010, SapurV1A.1754s0020, SapurV1A.1754s0030, SapurV1A.1756s0030, SapurV1A.1756s0040, SapurV1A.1757s0010, SapurV1A.1758s0010, SapurV1A.1758s0040, SapurV1A.1759s0010, SapurV1A.1759s0020, SapurV1A.1759s0030, SapurV1A.1761s0020, SapurV1A.1762s0050, SapurV1A.1764s0010, SapurV1A.1765s0010, SapurV1A.1765s0020, SapurV1A.1765s0050, SapurV1A.1770s0010, SapurV1A.1771s0020, SapurV1A.1771s0050, SapurV1A.1772s0020, SapurV1A.1773s0010, SapurV1A.1773s0030,
SapurV1A.1773s0040, SapurV1A.1774s0010, SapurV1A.1774s0020, SapurV1A.1774s0030, SapurV1A.1775s0030, SapurV1A.1775s0040, SapurV1A.1776s0010, SapurV1A.1776s0020, SapurV1A.1776s0030, SapurV1A.1777s0020, SapurV1A.1778s0030, SapurV1A.1779s0020, SapurV1A.1779s0030, SapurV1A.1780s0030, SapurV1A.1780s0040, SapurV1A.1782s0010, SapurV1A.1784s0020, SapurV1A.1784s0050, SapurV1A.1785s0010, SapurV1A.1785s0020, SapurV1A.1785s0040, SapurV1A.1786s0020, SapurV1A.1786s0030, SapurV1A.1788s0010, SapurV1A.1790s0030,
SapurV1A.1790s0050, SapurV1A.1795s0040, SapurV1A.1796s0010, SapurV1A.1797s0010, SapurV1A.1797s0020, SapurV1A.1797s0040, SapurV1A.1799s0010, SapurV1A.1800s0050, SapurV1A.1801s0010, SapurV1A.1801s0040, SapurV1A.1802s0020, SapurV1A.1804s0010, SapurV1A.1804s0030, SapurV1A.1806s0010, SapurV1A.1808s0020, SapurV1A.1809s0010, SapurV1A.1810s0020, SapurV1A.1811s0020, SapurV1A.1813s0020, SapurV1A.1813s0030, SapurV1A.1817s0010, SapurV1A.1818s0030, SapurV1A.1818s0040, SapurV1A.1819s0010, SapurV1A.1819s0030,
SapurV1A.1819s0050, SapurV1A.1820s0050, SapurV1A.1822s0010, SapurV1A.1822s0020, SapurV1A.1822s0030, SapurV1A.1822s0040, SapurV1A.1824s0010, SapurV1A.1825s0020, SapurV1A.1827s0010, SapurV1A.1827s0020, SapurV1A.1829s0010, SapurV1A.1829s0070, SapurV1A.1834s0010, SapurV1A.1835s0060, SapurV1A.1835s0070, SapurV1A.1837s0010, SapurV1A.1837s0020, SapurV1A.1837s0040, SapurV1A.1837s0050, SapurV1A.1838s0010, SapurV1A.1843s0030, SapurV1A.1844s0010, SapurV1A.1845s0020, SapurV1A.1846s0060, SapurV1A.1849s0020,
SapurV1A.1851s0030, SapurV1A.1853s0030, SapurV1A.1854s0010, SapurV1A.1854s0030, SapurV1A.1854s0050, SapurV1A.1856s0010, SapurV1A.1856s0040, SapurV1A.1857s0010, SapurV1A.1862s0010, SapurV1A.1868s0010, SapurV1A.1868s0020, SapurV1A.1869s0020, SapurV1A.1869s0030, SapurV1A.1869s0040, SapurV1A.1869s0050, SapurV1A.1870s0010, SapurV1A.1870s0030, SapurV1A.1870s0070, SapurV1A.1871s0030, SapurV1A.1873s0040, SapurV1A.1875s0020, SapurV1A.1875s0030, SapurV1A.1877s0010, SapurV1A.1877s0050, SapurV1A.1879s0040,
SapurV1A.1881s0020, SapurV1A.1882s0020, SapurV1A.1886s0010, SapurV1A.1886s0020, SapurV1A.1886s0030, SapurV1A.1887s0030, SapurV1A.1887s0050, SapurV1A.1888s0050, SapurV1A.1890s0020, SapurV1A.1891s0010, SapurV1A.1892s0020, SapurV1A.1892s0030, SapurV1A.1892s0040, SapurV1A.1896s0010, SapurV1A.1897s0020, SapurV1A.1897s0030, SapurV1A.1897s0050, SapurV1A.1897s0070, SapurV1A.1898s0030, SapurV1A.1898s0040, SapurV1A.1899s0010, SapurV1A.1901s0010, SapurV1A.1905s0010, SapurV1A.1909s0020, SapurV1A.1910s0010,
SapurV1A.1911s0010, SapurV1A.1911s0020, SapurV1A.1912s0040, SapurV1A.1913s0020, SapurV1A.1913s0030, SapurV1A.1914s0010, SapurV1A.1914s0030, SapurV1A.1914s0040, SapurV1A.1916s0030, SapurV1A.1916s0040, SapurV1A.1916s0050, SapurV1A.1916s0060, SapurV1A.1917s0050, SapurV1A.1921s0010, SapurV1A.1921s0020, SapurV1A.1921s0050, SapurV1A.1923s0010, SapurV1A.1923s0020, SapurV1A.1923s0040, SapurV1A.1923s0050, SapurV1A.1924s0020, SapurV1A.1925s0040, SapurV1A.1926s0030, SapurV1A.1926s0050, SapurV1A.1927s0010,
SapurV1A.1927s0020, SapurV1A.1928s0010, SapurV1A.1928s0030, SapurV1A.1929s0010, SapurV1A.1929s0040, SapurV1A.1931s0010, SapurV1A.1932s0010, SapurV1A.1933s0030, SapurV1A.1934s0010, SapurV1A.1934s0040, SapurV1A.1934s0050, SapurV1A.1937s0030, SapurV1A.1938s0010, SapurV1A.1939s0020, SapurV1A.1939s0040, SapurV1A.1939s0050, SapurV1A.1939s0060, SapurV1A.1941s0010, SapurV1A.1941s0020, SapurV1A.1942s0020, SapurV1A.1942s0030, SapurV1A.1944s0020, SapurV1A.1944s0040, SapurV1A.1944s0050, SapurV1A.1945s0010,
SapurV1A.1946s0010, SapurV1A.1946s0020, SapurV1A.1950s0020, SapurV1A.1951s0010, SapurV1A.1952s0010, SapurV1A.1955s0010, SapurV1A.1955s0020, SapurV1A.1956s0010, SapurV1A.1958s0030, SapurV1A.1959s0010, SapurV1A.1959s0020, SapurV1A.1961s0040, SapurV1A.1962s0030, SapurV1A.1963s0010, SapurV1A.1968s0080, SapurV1A.1971s0030, SapurV1A.1972s0010, SapurV1A.1973s0020, SapurV1A.1975s0010, SapurV1A.1975s0030, SapurV1A.1976s0020, SapurV1A.1976s0040, SapurV1A.1979s0020, SapurV1A.1980s0040, SapurV1A.1981s0040,
SapurV1A.1982s0010, SapurV1A.1985s0020, SapurV1A.1986s0010, SapurV1A.1988s0030, SapurV1A.1993s0020, SapurV1A.1995s0010, SapurV1A.1995s0030, SapurV1A.1998s0050, SapurV1A.1999s0030, SapurV1A.1999s0050, SapurV1A.1999s0070, SapurV1A.2000s0010, SapurV1A.2002s0010, SapurV1A.2002s0050, SapurV1A.2003s0030, SapurV1A.2003s0040, SapurV1A.2003s0050, SapurV1A.2004s0040, SapurV1A.2005s0040, SapurV1A.2007s0010, SapurV1A.2009s0010, SapurV1A.2011s0010, SapurV1A.2014s0020, SapurV1A.2016s0010, SapurV1A.2016s0020,
SapurV1A.2016s0030, SapurV1A.2019s0010, SapurV1A.2021s0010, SapurV1A.2022s0030, SapurV1A.2025s0010, SapurV1A.2027s0040, SapurV1A.2028s0010, SapurV1A.2032s0010, SapurV1A.2032s0020, SapurV1A.2033s0060, SapurV1A.2034s0020, SapurV1A.2037s0010, SapurV1A.2038s0010, SapurV1A.2039s0010, SapurV1A.2041s0020, SapurV1A.2044s0020, SapurV1A.2044s0030, SapurV1A.2046s0010, SapurV1A.2048s0020, SapurV1A.2050s0020, SapurV1A.2057s0030, SapurV1A.2058s0010, SapurV1A.2060s0020, SapurV1A.2062s0010, SapurV1A.2062s0050,
SapurV1A.2063s0030, SapurV1A.2067s0010, SapurV1A.2068s0020, SapurV1A.2069s0030, SapurV1A.2070s0020, SapurV1A.2071s0010, SapurV1A.2073s0010, SapurV1A.2075s0030, SapurV1A.2077s0020, SapurV1A.2078s0010, SapurV1A.2078s0060, SapurV1A.2079s0020, SapurV1A.2080s0020, SapurV1A.2080s0030, SapurV1A.2081s0020, SapurV1A.2084s0030, SapurV1A.2085s0010, SapurV1A.2085s0030, SapurV1A.2086s0010, SapurV1A.2087s0020, SapurV1A.2088s0010, SapurV1A.2088s0020, SapurV1A.2089s0010, SapurV1A.2090s0010, SapurV1A.2092s0010,
SapurV1A.2094s0030, SapurV1A.2095s0020, SapurV1A.2096s0030, SapurV1A.2097s0030, SapurV1A.2098s0010, SapurV1A.2099s0020, SapurV1A.2100s0020, SapurV1A.2101s0030, SapurV1A.2101s0040, SapurV1A.2103s0020, SapurV1A.2105s0010, SapurV1A.2105s0020, SapurV1A.2105s0030, SapurV1A.2115s0010, SapurV1A.2116s0010, SapurV1A.2116s0040, SapurV1A.2117s0020, SapurV1A.2117s0040, SapurV1A.2118s0030, SapurV1A.2119s0010, SapurV1A.2119s0020, SapurV1A.2119s0030, SapurV1A.2128s0010, SapurV1A.2129s0010, SapurV1A.2134s0030,
SapurV1A.2137s0030, SapurV1A.2143s0010, SapurV1A.2150s0010, SapurV1A.2150s0020, SapurV1A.2151s0010, SapurV1A.2151s0020, SapurV1A.2155s0020, SapurV1A.2158s0010, SapurV1A.2158s0020, SapurV1A.2159s0010, SapurV1A.2160s0010, SapurV1A.2160s0020, SapurV1A.2162s0010, SapurV1A.2163s0030, SapurV1A.2164s0010, SapurV1A.2164s0020, SapurV1A.2165s0010, SapurV1A.2167s0010, SapurV1A.2168s0010, SapurV1A.2168s0020, SapurV1A.2169s0010, SapurV1A.2169s0020, SapurV1A.2173s0020, SapurV1A.2175s0020, SapurV1A.2179s0020,
SapurV1A.2180s0010, SapurV1A.2180s0020, SapurV1A.2181s0010, SapurV1A.2183s0010, SapurV1A.2183s0030, SapurV1A.2184s0020, SapurV1A.2185s0010, SapurV1A.2185s0020, SapurV1A.2186s0020, SapurV1A.2187s0040, SapurV1A.2188s0020, SapurV1A.2189s0010, SapurV1A.2193s0020, SapurV1A.2193s0030, SapurV1A.2193s0040, SapurV1A.2195s0010, SapurV1A.2197s0030, SapurV1A.2198s0010, SapurV1A.2199s0010, SapurV1A.2199s0030, SapurV1A.2199s0040, SapurV1A.2200s0050, SapurV1A.2202s0020, SapurV1A.2205s0010, SapurV1A.2206s0010,
SapurV1A.2206s0020, SapurV1A.2208s0010, SapurV1A.2208s0020, SapurV1A.2210s0020, SapurV1A.2212s0010, SapurV1A.2213s0020, SapurV1A.2217s0010, SapurV1A.2223s0030, SapurV1A.2224s0020, SapurV1A.2228s0010, SapurV1A.2234s0010, SapurV1A.2240s0020, SapurV1A.2240s0040, SapurV1A.2244s0020, SapurV1A.2247s0020, SapurV1A.2248s0010, SapurV1A.2249s0020, SapurV1A.2250s0050, SapurV1A.2253s0020, SapurV1A.2256s0040, SapurV1A.2259s0020, SapurV1A.2260s0010, SapurV1A.2261s0020, SapurV1A.2262s0010, SapurV1A.2264s0020,
SapurV1A.2265s0010, SapurV1A.2268s0010, SapurV1A.2268s0050, SapurV1A.2269s0020, SapurV1A.2271s0010, SapurV1A.2273s0020, SapurV1A.2277s0020, SapurV1A.2277s0030, SapurV1A.2281s0020, SapurV1A.2282s0010, SapurV1A.2283s0010, SapurV1A.2286s0030, SapurV1A.2286s0050, SapurV1A.2290s0030, SapurV1A.2292s0020, SapurV1A.2292s0040, SapurV1A.2300s0010, SapurV1A.2300s0030, SapurV1A.2300s0040, SapurV1A.2301s0010, SapurV1A.2303s0010, SapurV1A.2304s0030, SapurV1A.2305s0010, SapurV1A.2305s0030, SapurV1A.2306s0010,
SapurV1A.2309s0010, SapurV1A.2311s0030, SapurV1A.2312s0040, SapurV1A.2313s0020, SapurV1A.2313s0030, SapurV1A.2313s0050, SapurV1A.2314s0010, SapurV1A.2314s0030, SapurV1A.2314s0040, SapurV1A.2317s0010, SapurV1A.2320s0030, SapurV1A.2323s0010, SapurV1A.2325s0020, SapurV1A.2325s0030, SapurV1A.2325s0040, SapurV1A.2326s0020, SapurV1A.2329s0010, SapurV1A.2331s0010, SapurV1A.2332s0020, SapurV1A.2334s0030, SapurV1A.2336s0030, SapurV1A.2340s0020, SapurV1A.2341s0010, SapurV1A.2342s0010, SapurV1A.2343s0020,
SapurV1A.2343s0050, SapurV1A.2344s0010, SapurV1A.2345s0030, SapurV1A.2349s0050, SapurV1A.2349s0080, SapurV1A.2352s0020, SapurV1A.2355s0010, SapurV1A.2356s0040, SapurV1A.2356s0060, SapurV1A.2361s0010, SapurV1A.2362s0010, SapurV1A.2362s0020, SapurV1A.2366s0020, SapurV1A.2368s0010, SapurV1A.2368s0030, SapurV1A.2368s0040, SapurV1A.2369s0020, SapurV1A.2369s0040, SapurV1A.2369s0050, SapurV1A.2370s0020, SapurV1A.2371s0020, SapurV1A.2374s0030, SapurV1A.2377s0020, SapurV1A.2385s0020, SapurV1A.2386s0030,
SapurV1A.2389s0050, SapurV1A.2390s0020, SapurV1A.2390s0030, SapurV1A.2393s0020, SapurV1A.2394s0010, SapurV1A.2394s0020, SapurV1A.2395s0010, SapurV1A.2397s0010, SapurV1A.2398s0020, SapurV1A.2403s0010, SapurV1A.2405s0010, SapurV1A.2405s0020, SapurV1A.2405s0030, SapurV1A.2409s0010, SapurV1A.2415s0010, SapurV1A.2415s0030, SapurV1A.2416s0010, SapurV1A.2416s0020, SapurV1A.2418s0010, SapurV1A.2419s0010, SapurV1A.2421s0010, SapurV1A.2421s0020, SapurV1A.2421s0030, SapurV1A.2421s0050, SapurV1A.2421s0060,
SapurV1A.2425s0020, SapurV1A.2434s0020, SapurV1A.2434s0030, SapurV1A.2437s0020, SapurV1A.2440s0010, SapurV1A.2440s0020, SapurV1A.2442s0010, SapurV1A.2443s0030, SapurV1A.2443s0040, SapurV1A.2444s0010, SapurV1A.2445s0010, SapurV1A.2448s0020, SapurV1A.2453s0010, SapurV1A.2455s0010, SapurV1A.2463s0010, SapurV1A.2464s0020, SapurV1A.2465s0020, SapurV1A.2466s0010, SapurV1A.2469s0010, SapurV1A.2472s0020, SapurV1A.2473s0010, SapurV1A.2474s0010, SapurV1A.2475s0010, SapurV1A.2475s0020, SapurV1A.2475s0030,
SapurV1A.2484s0010, SapurV1A.2486s0010, SapurV1A.2486s0020, SapurV1A.2490s0030, SapurV1A.2497s0010, SapurV1A.2500s0020, SapurV1A.2502s0010, SapurV1A.2504s0010, SapurV1A.2504s0020, SapurV1A.2504s0030, SapurV1A.2506s0010, SapurV1A.2507s0010, SapurV1A.2508s0010, SapurV1A.2509s0010, SapurV1A.2509s0030, SapurV1A.2510s0020, SapurV1A.2512s0010, SapurV1A.2512s0030, SapurV1A.2516s0010, SapurV1A.2516s0050, SapurV1A.2517s0010, SapurV1A.2522s0020, SapurV1A.2526s0010, SapurV1A.2527s0030, SapurV1A.2528s0010,
SapurV1A.2535s0020, SapurV1A.2539s0020, SapurV1A.2542s0030, SapurV1A.2545s0010, SapurV1A.2546s0010, SapurV1A.2548s0010, SapurV1A.2548s0030, SapurV1A.2549s0010, SapurV1A.2549s0040, SapurV1A.2550s0010, SapurV1A.2551s0010, SapurV1A.2551s0020, SapurV1A.2555s0010, SapurV1A.2555s0020, SapurV1A.2558s0010, SapurV1A.2567s0020, SapurV1A.2567s0030, SapurV1A.2567s0040, SapurV1A.2571s0020, SapurV1A.2571s0030, SapurV1A.2575s0010, SapurV1A.2581s0010, SapurV1A.2581s0020, SapurV1A.2583s0020, SapurV1A.2588s0040,
SapurV1A.2589s0020, SapurV1A.2591s0010, SapurV1A.2591s0020, SapurV1A.2591s0030, SapurV1A.2595s0030, SapurV1A.2597s0020, SapurV1A.2600s0030, SapurV1A.2603s0010, SapurV1A.2604s0010, SapurV1A.2605s0010, SapurV1A.2605s0020, SapurV1A.2609s0010, SapurV1A.2612s0010, SapurV1A.2613s0010, SapurV1A.2616s0010, SapurV1A.2621s0020, SapurV1A.2622s0020, SapurV1A.2629s0030, SapurV1A.2629s0050, SapurV1A.2637s0010, SapurV1A.2637s0030, SapurV1A.2638s0030, SapurV1A.2640s0030, SapurV1A.2641s0010, SapurV1A.2641s0020,
SapurV1A.2642s0020, SapurV1A.2643s0020, SapurV1A.2646s0010, SapurV1A.2648s0010, SapurV1A.2648s0020, SapurV1A.2649s0020, SapurV1A.2651s0010, SapurV1A.2654s0010, SapurV1A.2654s0020, SapurV1A.2654s0040, SapurV1A.2657s0010, SapurV1A.2659s0010, SapurV1A.2659s0020, SapurV1A.2663s0010, SapurV1A.2666s0020, SapurV1A.2678s0010, SapurV1A.2684s0010, SapurV1A.2684s0030, SapurV1A.2684s0040, SapurV1A.2685s0010, SapurV1A.2687s0010, SapurV1A.2691s0010, SapurV1A.2694s0010, SapurV1A.2695s0010, SapurV1A.2696s0010,
SapurV1A.2698s0030, SapurV1A.2704s0010, SapurV1A.2707s0010, SapurV1A.2716s0010, SapurV1A.2716s0020, SapurV1A.2717s0010, SapurV1A.2720s0020, SapurV1A.2721s0010, SapurV1A.2723s0020, SapurV1A.2723s0030, SapurV1A.2727s0010, SapurV1A.2729s0010, SapurV1A.2732s0010, SapurV1A.2733s0010, SapurV1A.2735s0010, SapurV1A.2738s0010, SapurV1A.2744s0010, SapurV1A.2756s0030, SapurV1A.2762s0020, SapurV1A.2769s0010, SapurV1A.2770s0020, SapurV1A.2772s0010, SapurV1A.2773s0020, SapurV1A.2774s0020, SapurV1A.2776s0010,
SapurV1A.2777s0040, SapurV1A.2778s0030, SapurV1A.2778s0040, SapurV1A.2778s0050, SapurV1A.2782s0010, SapurV1A.2784s0010, SapurV1A.2792s0010, SapurV1A.2801s0010, SapurV1A.2801s0020, SapurV1A.2803s0020, SapurV1A.2810s0010, SapurV1A.2811s0010, SapurV1A.2815s0010, SapurV1A.2816s0020, SapurV1A.2825s0040, SapurV1A.2832s0010, SapurV1A.2833s0020, SapurV1A.2834s0010, SapurV1A.2839s0020, SapurV1A.2843s0020, SapurV1A.2848s0010, SapurV1A.2851s0010, SapurV1A.2855s0010, SapurV1A.2855s0020, SapurV1A.2861s0010,
SapurV1A.2865s0010, SapurV1A.2868s0030, SapurV1A.2868s0040, SapurV1A.2872s0010, SapurV1A.2873s0020, SapurV1A.2874s0010, SapurV1A.2875s0010, SapurV1A.2875s0020, SapurV1A.2877s0010, SapurV1A.2879s0020, SapurV1A.2881s0010, SapurV1A.2881s0020, SapurV1A.2882s0020, SapurV1A.2883s0010, SapurV1A.2887s0010, SapurV1A.2888s0020, SapurV1A.2891s0030, SapurV1A.2891s0040, SapurV1A.2891s0050, SapurV1A.2895s0010, SapurV1A.2897s0010, SapurV1A.2897s0020, SapurV1A.2900s0020, SapurV1A.2902s0010, SapurV1A.2904s0010,
SapurV1A.2907s0010, SapurV1A.2907s0020, SapurV1A.2909s0010, SapurV1A.2913s0010, SapurV1A.2913s0030, SapurV1A.2917s0010, SapurV1A.2919s0040, SapurV1A.2921s0020, SapurV1A.2921s0030, SapurV1A.2925s0010, SapurV1A.2926s0020, SapurV1A.2927s0020, SapurV1A.2934s0020, SapurV1A.2935s0010, SapurV1A.2939s0010, SapurV1A.2943s0010, SapurV1A.2947s0010, SapurV1A.2949s0010, SapurV1A.2952s0010, SapurV1A.2953s0020, SapurV1A.2958s0010, SapurV1A.2959s0010, SapurV1A.2968s0020, SapurV1A.2970s0020, SapurV1A.2971s0010,
SapurV1A.2973s0010, SapurV1A.2980s0020, SapurV1A.2981s0010, SapurV1A.2987s0030, SapurV1A.2990s0010, SapurV1A.2990s0020, SapurV1A.2996s0010, SapurV1A.3002s0020, SapurV1A.3005s0010, SapurV1A.3011s0030, SapurV1A.3012s0020, SapurV1A.3012s0030, SapurV1A.3014s0020, SapurV1A.3017s0030, SapurV1A.3017s0040, SapurV1A.3023s0010, SapurV1A.3023s0020, SapurV1A.3023s0040, SapurV1A.3026s0020, SapurV1A.3029s0020, SapurV1A.3034s0010, SapurV1A.3034s0020, SapurV1A.3036s0020, SapurV1A.3037s0020, SapurV1A.3044s0010,
SapurV1A.3047s0010, SapurV1A.3049s0020, SapurV1A.3052s0010, SapurV1A.3053s0020, SapurV1A.3053s0030, SapurV1A.3056s0010, SapurV1A.3057s0010, SapurV1A.3060s0010, SapurV1A.3067s0010, SapurV1A.3070s0010, SapurV1A.3077s0010, SapurV1A.3081s0010, SapurV1A.3083s0010, SapurV1A.3084s0010, SapurV1A.3085s0010, SapurV1A.3088s0010, SapurV1A.3089s0020, SapurV1A.3089s0030, SapurV1A.3095s0020, SapurV1A.3097s0010, SapurV1A.3101s0030, SapurV1A.3102s0010, SapurV1A.3103s0020, SapurV1A.3109s0010, SapurV1A.3109s0020,
SapurV1A.3109s0030, SapurV1A.3110s0010, SapurV1A.3110s0030, SapurV1A.3111s0010, SapurV1A.3115s0010, SapurV1A.3117s0010, SapurV1A.3122s0010, SapurV1A.3127s0010, SapurV1A.3131s0010, SapurV1A.3131s0020, SapurV1A.3132s0010, SapurV1A.3144s0010, SapurV1A.3150s0010, SapurV1A.3154s0010, SapurV1A.3154s0020, SapurV1A.3155s0030, SapurV1A.3158s0010, SapurV1A.3163s0010, SapurV1A.3163s0020, SapurV1A.3166s0010, SapurV1A.3168s0010, SapurV1A.3170s0020, SapurV1A.3173s0010, SapurV1A.3173s0020, SapurV1A.3174s0020,
SapurV1A.3175s0010, SapurV1A.3176s0020, SapurV1A.3177s0020, SapurV1A.3182s0010, SapurV1A.3188s0010, SapurV1A.3189s0010, SapurV1A.3192s0010, SapurV1A.3194s0010, SapurV1A.3197s0020, SapurV1A.3199s0010, SapurV1A.3205s0010, SapurV1A.3207s0010, SapurV1A.3207s0020, SapurV1A.3209s0010, SapurV1A.3209s0030, SapurV1A.3215s0030, SapurV1A.3223s0010, SapurV1A.3232s0010, SapurV1A.3234s0010, SapurV1A.3235s0010, SapurV1A.3238s0020, SapurV1A.3239s0020, SapurV1A.3246s0020, SapurV1A.3248s0010, SapurV1A.3249s0010,
SapurV1A.3252s0020, SapurV1A.3257s0010, SapurV1A.3257s0020, SapurV1A.3258s0010, SapurV1A.3262s0010, SapurV1A.3272s0010, SapurV1A.3274s0010, SapurV1A.3275s0030, SapurV1A.3279s0010, SapurV1A.3282s0020, SapurV1A.3283s0010, SapurV1A.3288s0010, SapurV1A.3292s0010, SapurV1A.3294s0020, SapurV1A.3298s0010, SapurV1A.3299s0010, SapurV1A.3302s0020, SapurV1A.3303s0020, SapurV1A.3310s0010, SapurV1A.3311s0010, SapurV1A.3314s0010, SapurV1A.3314s0020, SapurV1A.3318s0020, SapurV1A.3319s0010, SapurV1A.3320s0010,
SapurV1A.3323s0010, SapurV1A.3328s0020, SapurV1A.3329s0010, SapurV1A.3333s0010, SapurV1A.3337s0010, SapurV1A.3340s0010, SapurV1A.3347s0010, SapurV1A.3348s0020, SapurV1A.3352s0030, SapurV1A.3353s0010, SapurV1A.3355s0020, SapurV1A.3357s0020, SapurV1A.3357s0030, SapurV1A.3358s0010, SapurV1A.3361s0010, SapurV1A.3369s0020, SapurV1A.3371s0020, SapurV1A.3372s0010, SapurV1A.3372s0020, SapurV1A.3373s0010, SapurV1A.3373s0020, SapurV1A.3374s0020, SapurV1A.3374s0030, SapurV1A.3377s0010, SapurV1A.3382s0010,
SapurV1A.3383s0010, SapurV1A.3386s0040, SapurV1A.3390s0010, SapurV1A.3390s0030, SapurV1A.3391s0010, SapurV1A.3394s0020, SapurV1A.3396s0010, SapurV1A.3396s0020, SapurV1A.3399s0010, SapurV1A.3399s0020, SapurV1A.3401s0010, SapurV1A.3401s0030, SapurV1A.3415s0010, SapurV1A.3417s0010, SapurV1A.3422s0010, SapurV1A.3437s0010, SapurV1A.3440s0020, SapurV1A.3443s0010, SapurV1A.3443s0020, SapurV1A.3449s0010, SapurV1A.3449s0030, SapurV1A.3450s0010, SapurV1A.3457s0010, SapurV1A.3459s0010, SapurV1A.3460s0020,
SapurV1A.3462s0010, SapurV1A.3462s0020, SapurV1A.3478s0020, SapurV1A.3480s0020, SapurV1A.3488s0030, SapurV1A.3489s0010, SapurV1A.3493s0010, SapurV1A.3512s0010, SapurV1A.3517s0010, SapurV1A.3517s0030, SapurV1A.3518s0010, SapurV1A.3521s0020, SapurV1A.3526s0010, SapurV1A.3531s0010, SapurV1A.3536s0010, SapurV1A.3536s0020, SapurV1A.3538s0010, SapurV1A.3538s0020, SapurV1A.3541s0010, SapurV1A.3541s0020, SapurV1A.3546s0010, SapurV1A.3550s0010, SapurV1A.3555s0020, SapurV1A.3571s0010, SapurV1A.3575s0010,
SapurV1A.3576s0010, SapurV1A.3582s0030, SapurV1A.3590s0010, SapurV1A.3596s0010, SapurV1A.3598s0010, SapurV1A.3600s0010, SapurV1A.3601s0010, SapurV1A.3602s0010, SapurV1A.3614s0010, SapurV1A.3622s0010, SapurV1A.3626s0020, SapurV1A.3628s0020, SapurV1A.3632s0010, SapurV1A.3635s0010, SapurV1A.3635s0020, SapurV1A.3637s0010, SapurV1A.3638s0010, SapurV1A.3646s0010, SapurV1A.3648s0010, SapurV1A.3653s0010, SapurV1A.3654s0010, SapurV1A.3655s0010, SapurV1A.3661s0010, SapurV1A.3662s0010, SapurV1A.3666s0010,
SapurV1A.3669s0010, SapurV1A.3672s0010, SapurV1A.3675s0020, SapurV1A.3676s0010, SapurV1A.3678s0020, SapurV1A.3695s0010, SapurV1A.3695s0020, SapurV1A.3696s0010, SapurV1A.3704s0030, SapurV1A.3708s0010, SapurV1A.3719s0010, SapurV1A.3728s0010, SapurV1A.3733s0010, SapurV1A.3735s0010, SapurV1A.3735s0020, SapurV1A.3735s0030, SapurV1A.3741s0020, SapurV1A.3746s0010, SapurV1A.3749s0020, SapurV1A.3753s0010, SapurV1A.3753s0020, SapurV1A.3753s0030, SapurV1A.3755s0010, SapurV1A.3756s0010, SapurV1A.3757s0020,
SapurV1A.3760s0020, SapurV1A.3761s0010, SapurV1A.3764s0010, SapurV1A.3768s0010, SapurV1A.3776s0010, SapurV1A.3778s0020, SapurV1A.3778s0030, SapurV1A.3781s0010, SapurV1A.3784s0010, SapurV1A.3788s0010, SapurV1A.3793s0010, SapurV1A.3800s0010, SapurV1A.3804s0020, SapurV1A.3806s0010, SapurV1A.3815s0020, SapurV1A.3818s0010, SapurV1A.3824s0020, SapurV1A.3827s0010, SapurV1A.3830s0010, SapurV1A.3832s0010, SapurV1A.3847s0010, SapurV1A.3851s0030, SapurV1A.3852s0010, SapurV1A.3871s0020, SapurV1A.3884s0010,
SapurV1A.3890s0010, SapurV1A.3891s0010, SapurV1A.3896s0010, SapurV1A.3903s0020, SapurV1A.3905s0010, SapurV1A.3909s0020, SapurV1A.3911s0010, SapurV1A.3913s0010, SapurV1A.3917s0010, SapurV1A.3919s0010, SapurV1A.3920s0010, SapurV1A.3926s0010, SapurV1A.3928s0010, SapurV1A.3930s0010, SapurV1A.3934s0010, SapurV1A.3937s0010, SapurV1A.3940s0010, SapurV1A.3951s0020, SapurV1A.3962s0010, SapurV1A.3963s0010, SapurV1A.3964s0010, SapurV1A.3968s0020, SapurV1A.3968s0030, SapurV1A.3971s0010, SapurV1A.3977s0010,
SapurV1A.3977s0030, SapurV1A.3982s0010, SapurV1A.4004s0010, SapurV1A.4005s0010, SapurV1A.4007s0020, SapurV1A.4008s0010, SapurV1A.4008s0020, SapurV1A.4013s0010, SapurV1A.4026s0010, SapurV1A.4030s0010, SapurV1A.4036s0010, SapurV1A.4043s0010, SapurV1A.4046s0010, SapurV1A.4047s0010, SapurV1A.4052s0010, SapurV1A.4054s0010, SapurV1A.4068s0010, SapurV1A.4074s0020, SapurV1A.4078s0010, SapurV1A.4087s0010, SapurV1A.4093s0020, SapurV1A.4094s0010, SapurV1A.4096s0010, SapurV1A.4102s0010, SapurV1A.4108s0010,
SapurV1A.4112s0020, SapurV1A.4112s0030, SapurV1A.4112s0040, SapurV1A.4113s0010, SapurV1A.4114s0010, SapurV1A.4115s0010, SapurV1A.4120s0010, SapurV1A.4129s0010, SapurV1A.4133s0010, SapurV1A.4138s0010, SapurV1A.4140s0010, SapurV1A.4144s0010, SapurV1A.4146s0010, SapurV1A.4150s0010, SapurV1A.4164s0010, SapurV1A.4178s0010, SapurV1A.4183s0010, SapurV1A.4189s0010, SapurV1A.4189s0020, SapurV1A.4199s0010, SapurV1A.4200s0010, SapurV1A.4206s0010, SapurV1A.4211s0010, SapurV1A.4221s0020, SapurV1A.4225s0010,
SapurV1A.4227s0010, SapurV1A.4229s0010, SapurV1A.4234s0010, SapurV1A.4238s0020, SapurV1A.4238s0030, SapurV1A.4240s0010, SapurV1A.4241s0010, SapurV1A.4242s0010, SapurV1A.4247s0010, SapurV1A.4255s0010, SapurV1A.4260s0010, SapurV1A.4266s0020, SapurV1A.4284s0010, SapurV1A.4291s0010, SapurV1A.4291s0020, SapurV1A.4314s0020, SapurV1A.4331s0010, SapurV1A.4338s0010, SapurV1A.4340s0010, SapurV1A.4345s0020, SapurV1A.4358s0010, SapurV1A.4359s0010, SapurV1A.4361s0010, SapurV1A.4363s0010, SapurV1A.4366s0010,
SapurV1A.4377s0010, SapurV1A.4381s0010, SapurV1A.4393s0010, SapurV1A.4399s0010, SapurV1A.4404s0010, SapurV1A.4417s0010, SapurV1A.4430s0010, SapurV1A.4467s0010, SapurV1A.4468s0010, SapurV1A.4473s0010, SapurV1A.4475s0010, SapurV1A.4479s0010, SapurV1A.4488s0010, SapurV1A.4500s0010, SapurV1A.4534s0010, SapurV1A.4536s0010, SapurV1A.4547s0010, SapurV1A.4558s0010, SapurV1A.4566s0010, SapurV1A.4568s0010, SapurV1A.4578s0010, SapurV1A.4581s0010, SapurV1A.4585s0010, SapurV1A.4586s0010, SapurV1A.4592s0010,
SapurV1A.4602s0010, SapurV1A.4603s0010, SapurV1A.4605s0010, SapurV1A.4606s0010, SapurV1A.4611s0010, SapurV1A.4613s0010, SapurV1A.4624s0010, SapurV1A.4637s0010, SapurV1A.4640s0010, SapurV1A.4643s0010, SapurV1A.4644s0010, SapurV1A.4651s0010, SapurV1A.4653s0010, SapurV1A.4654s0010, SapurV1A.4666s0020, SapurV1A.4698s0010, SapurV1A.4701s0010, SapurV1A.4702s0010, SapurV1A.4711s0010, SapurV1A.4716s0010, SapurV1A.4733s0010, SapurV1A.4741s0020, SapurV1A.4748s0010, SapurV1A.4755s0010, SapurV1A.4758s0010,
SapurV1A.4759s0020, SapurV1A.4765s0010, SapurV1A.4779s0010, SapurV1A.4794s0010, SapurV1A.4816s0010, SapurV1A.4827s0010, SapurV1A.4831s0010, SapurV1A.4833s0020, SapurV1A.4836s0010, SapurV1A.4840s0010, SapurV1A.4849s0010, SapurV1A.4851s0010, SapurV1A.4852s0010, SapurV1A.4864s0010, SapurV1A.4868s0010, SapurV1A.4876s0010, SapurV1A.4896s0010, SapurV1A.4907s0010, SapurV1A.4912s0010, SapurV1A.4920s0010, SapurV1A.4924s0010, SapurV1A.4938s0020, SapurV1A.4947s0020, SapurV1A.4981s0010, SapurV1A.4985s0010,
SapurV1A.4985s0020, SapurV1A.4993s0010, SapurV1A.5001s0010, SapurV1A.5007s0010, SapurV1A.5009s0010, SapurV1A.5012s0020, SapurV1A.5021s0010, SapurV1A.5035s0010, SapurV1A.5042s0010, SapurV1A.5043s0010, SapurV1A.5059s0010, SapurV1A.5059s0020, SapurV1A.5061s0010, SapurV1A.5067s0010, SapurV1A.5084s0010, SapurV1A.5107s0020, SapurV1A.5118s0010, SapurV1A.5124s0010, SapurV1A.5128s0010, SapurV1A.5129s0010, SapurV1A.5141s0010, SapurV1A.5147s0010, SapurV1A.5148s0010, SapurV1A.5161s0020, SapurV1A.5167s0010,
SapurV1A.5173s0010, SapurV1A.5197s0010, SapurV1A.5204s0010, SapurV1A.5214s0010, SapurV1A.5218s0010, SapurV1A.5220s0010, SapurV1A.5233s0010, SapurV1A.5237s0010, SapurV1A.5251s0010, SapurV1A.5263s0010, SapurV1A.5271s0020, SapurV1A.5296s0010, SapurV1A.5297s0010, SapurV1A.5300s0010, SapurV1A.5356s0010, SapurV1A.5367s0010, SapurV1A.5380s0010, SapurV1A.5388s0010, SapurV1A.5402s0010, SapurV1A.5406s0010, SapurV1A.5408s0010, SapurV1A.5409s0010, SapurV1A.5411s0010, SapurV1A.5421s0010, SapurV1A.5426s0020,
SapurV1A.5427s0010, SapurV1A.5433s0010, SapurV1A.5439s0010, SapurV1A.5439s0020, SapurV1A.5440s0010, SapurV1A.5454s0010, SapurV1A.5460s0010, SapurV1A.5496s0010, SapurV1A.5509s0010, SapurV1A.5510s0010, SapurV1A.5518s0010, SapurV1A.5521s0010, SapurV1A.5528s0020, SapurV1A.5564s0010, SapurV1A.5588s0020, SapurV1A.5603s0010, SapurV1A.5606s0010, SapurV1A.5608s0010, SapurV1A.5612s0010, SapurV1A.5615s0010, SapurV1A.5672s0010, SapurV1A.5686s0010, SapurV1A.5699s0010, SapurV1A.5706s0010, SapurV1A.5739s0010,
SapurV1A.5744s0010, SapurV1A.5761s0010, SapurV1A.5766s0010, SapurV1A.5776s0010, SapurV1A.5793s0010, SapurV1A.5854s0010, SapurV1A.5857s0010, SapurV1A.5859s0010, SapurV1A.5859s0020, SapurV1A.5862s0010, SapurV1A.5875s0010, SapurV1A.5881s0010, SapurV1A.5905s0010, SapurV1A.5953s0010, SapurV1A.5958s0010, SapurV1A.5961s0010, SapurV1A.6011s0010, SapurV1A.6022s0010, SapurV1A.6053s0010, SapurV1A.6065s0010, SapurV1A.6089s0010, SapurV1A.6102s0010, SapurV1A.6111s0010, SapurV1A.6112s0010, SapurV1A.6117s0010,
SapurV1A.6159s0010, SapurV1A.6163s0010, SapurV1A.6199s0010, SapurV1A.6199s0020, SapurV1A.6236s0010, SapurV1A.6341s0010, SapurV1A.6391s0010, SapurV1A.6407s0010, SapurV1A.6416s0010, SapurV1A.6501s0010, SapurV1A.6501s0020, SapurV1A.6523s0010, SapurV1A.6524s0010, SapurV1A.6620s0010, SapurV1A.6625s0010, SapurV1A.6626s0010, SapurV1A.6627s0010, SapurV1A.6694s0010, SapurV1A.6733s0010, SapurV1A.6770s0010, SapurV1A.6777s0020, SapurV1A.6836s0010, SapurV1A.6844s0010, SapurV1A.6868s0010, SapurV1A.6879s0010,
SapurV1A.6880s0010, SapurV1A.6945s0010, SapurV1A.6989s0010, SapurV1A.6990s0010, SapurV1A.6995s0010, SapurV1A.7042s0010, SapurV1A.7055s0010, SapurV1A.7155s0010, SapurV1A.7156s0010, SapurV1A.7276s0010, SapurV1A.7340s0010, SapurV1A.7396s0010, SapurV1A.7397s0010, SapurV1A.7440s0010, SapurV1A.7869s0010, SapurV1A.7870s0010, SapurV1A.7879s0010, SapurV1A.7990s0010, SapurV1A.8065s0010, SapurV1A.8642s0010, SapurV1A.8660s0010, SapurV1A.9055s0010, SapurV1A.9106s0010
